One subsystem of Worm-GEM, a genome-scale metabolic model of Caenorhabditis elegans, version 2.1.0: 28 reactions and 8 genes.

reaction | equation | compartment | EC | gene rule | PMID
mead acid (omega-1)-hydroxylase | H+ + mead acid + NADPH + O2 → H2O + NADP+ + 19-hydroxy-(5Z,8Z,11Z)-eicosatrienoate | endoplasmic reticulum | 1.14.14.1 | cyp-33A1 or cyp-33C4 | 18577768
eicosapentaenoate (omega-1)-hydroxylase | EPA + H+ + NADPH + O2 → H2O + NADP+ + 19-hydroxy-(5Z,8Z,11Z,14Z,17Z)-eicosapentaenoate | endoplasmic reticulum | 1.14.14.1 | cyp-33A1 or cyp-33C4 | 18577768
docosahexaenoate (omega-1)-hydroxylase | DHA + H+ + NADPH + O2 → H2O + NADP+ + 21-hydroxy-(4Z,7Z,10Z,13Z,16Z,19Z)-docosahexaenoate | endoplasmic reticulum | 1.14.14.1 | cyp-33A1 or cyp-33C4 | 18577768
laurate (omega-1)-hydroxylase | H+ + lauric acid + NADPH + O2 → H2O + NADP+ + 11-hydroxydodecanoate | endoplasmic reticulum | 1.14.14.1 | cyp-33A1 or cyp-33C4 | 10553002
MAR20046 | H2O + hexadecenal + NAD+ → 2 H+ + NADH + (E)-hexadec-2-enoate | endoplasmic reticulum | 1.2.1.3 | alh-4 or alh-5 | -
MAR20047 | H2O + hexadecenal + NAD+ → 2 H+ + NADH + (E)-hexadec-2-enoate | cytosol | 1.2.1.3 | alh-4 or alh-5 | -
MAR20048 | 2 H+ + NADH + palmitate → H2O + hexadecanal + NAD+ | endoplasmic reticulum | 1.2.1.48 | alh-4 or alh-5 | -
MAR20049 | H2O + NAD+ + 22-oxodocosanoate → 2 H+ + NADH + docosanedioic acid | endoplasmic reticulum | 1.2.1.- | alh-4 or alh-5 | -
MAR20050 | H2O + NAD+ + 22-oxodocosanoate → 2 H+ + NADH + docosanedioic acid | cytosol | 1.2.1.- | alh-4 or alh-5 | -
MAR20051 | 2(S)-pristanal + H2O + NAD+ → 2 H+ + NADH + (2S)-pristanic acid | endoplasmic reticulum | 1.2.1.- | alh-4 or alh-5 | -
MAR20053 | H2O + NAD+ + octadecanal → 2 H+ + NADH + stearate | endoplasmic reticulum | 1.2.1.48 | alh-4 or alh-5 | -
MAR20054 | H2O + NAD+ + octadecanal → 2 H+ + NADH + stearate | cytosol | 1.2.1.48 | alh-4 or alh-5 | -
MAR20055 | 2 H+ + lauric acid + NADH → H2O + NAD+ + dodecanal | endoplasmic reticulum | 1.2.1.3, 1.2.1.48, 1.2.1.5 | alh-4 or alh-5 | -
MAR20057 | H2O + NAD+ + decanal → decanoic acid + 2 H+ + NADH | endoplasmic reticulum | 1.2.1.3, 1.2.1.48, 1.2.1.5 | alh-4 or alh-5 | -
MAR20058 | H2O + NAD+ + decanal → decanoic acid + 2 H+ + NADH | cytosol | 1.2.1.3, 1.2.1.48, 1.2.1.5 | alh-4 or alh-5 | -
MAR20059 | H2O + NAD+ + tetradecanal → 2 H+ + myristic acid + NADH | endoplasmic reticulum | 1.2.1.48, 1.2.1.5 | alh-4 or alh-5 | -
myristate (omega-1)-hydroxylase | H+ + myristic acid + NADPH + O2 → H2O + NADP+ + 13-hydroxytetradecanoate | endoplasmic reticulum | 1.14.14.1 | cyp-33A1 or cyp-33C4 | 10553002
MAR20060 | H2O + NAD+ + tetradecanal → 2 H+ + myristic acid + NADH | cytosol | 1.2.1.48, 1.2.1.5 | alh-4 or alh-5 | -
MAR20062 | H2O + NAD+ + heptanal → 2 H+ + heptylic acid + NADH | endoplasmic reticulum | 1.2.1.3, 1.2.1.5 | alh-4 or alh-5 | -
MAR20063 | H2O + NAD+ + heptanal → 2 H+ + heptylic acid + NADH | cytosol | 1.2.1.3, 1.2.1.5 | alh-4 or alh-5 | -
MAR20067 | NAD+ + all-trans-4-hydroxyretinol → H+ + NADH + all-trans-4-hydroxyretinal | cytosol | 1.1.1.1 | adh-5 | -
MAR20093 | H2O + Palmitoylethanolamide → ethanolamine + palmitate | cytosol | 3.5.1.60, 3.5.1.99 | Y55D5A.3 | -
MAR20016 | 2 H+ + NADH + palmitate → H2O + hexadecanal + NAD+ | cytosol | 1.2.1.48 | alh-4 or alh-5 | -
MAR20094 | H2O + C12:0-Ethanolamide, Didecanoyl Ethanolamide → ethanolamine + lauric acid | cytosol | 3.5.1.99 | Y55D5A.3 | -
MAR20056 | 2 H+ + lauric acid + NADH → H2O + NAD+ + dodecanal | cytosol | 1.2.1.3, 1.2.1.48, 1.2.1.5 | alh-4 or alh-5 | -
MAR20095 | H2O + C14:0-Ethanolamide, Tetradecanoyl Ethanolamide → ethanolamine + myristic acid | cytosol | 3.5.1.99 | Y55D5A.3 | -
MAR20096 | H2O + N-hexadecanoylsphing-4-enine → palmitate + sphingosine | cytosol | 3.5.1.23 | asah-1 or Y55D5A.3 or W02F12.2 | -
MAR20097 | H2O + N-dodecanoylsphing-4-enine → lauric acid + sphingosine | cytosol | 3.5.1.23 | asah-1 or Y55D5A.3 or W02F12.2 | -

Genes: alh-4, alh-5, cyp-33A1, cyp-33C4, adh-5, Y55D5A.3, asah-1, W02F12.2

Subsystem: Fatty acid metabolism